Organism: Rattus norvegicus (translated from human by orthology)

Regulation collected from pathway and interaction resources:
1. Signalling regulators without a cited paper, each activates [this gene product]: A0A0G2KAB1, A0A8I6A6S0, Aurkb, Clk2, Dyrk1b, Snrk [Wang]

Target: A6KQN5
Identifier: A6KQN5